Organism: Flavobacterium rivulicola. Proteins placed by automatic annotation (unreviewed entries).

Sub-pathway: thiamine diphosphate from thiamine phosphate
Step 1 of 1: thiamine-phosphate kinase (EC 2.7.4.16). Genes: thiL (HKT18_03005, A0A7Y3VYA1)
  thiamine phosphate + ATP = thiamine diphosphate + ADP [RHEA:15913]

Pathway: thiamine diphosphate biosynthesis (cofactor biosynthesis) in Flavobacterium rivulicola.
